Cytoskeleton organisation > microfilament network > myosin microfilament-based motor protein activities > myosin adaptor protein (MadB)
Cucumis sativus, MapMan bin assignment (MapMan store resource 536)

Identifier: 20.2.4.5
Parent bin: Cytoskeleton organisation > microfilament network > myosin microfilament-based motor protein activities

Genes assigned to this bin (3):
- csav3_1g028330
- csav3_1g045950
- csav3_4g036920
